Organism: Vibrio astriarenae. Proteins placed by automatic annotation (unreviewed entries).

Sub-pathway: L-homoserine from L-aspartate
Step 1 of 3: aspartate kinase (EC 2.7.2.4). Genes: GT360_12305 (A0A7Z2T4J1), lysC (GT360_12735, A0A7Z2YED8)
  L-aspartate + ATP = 4-phospho-L-aspartate + ADP [RHEA:23776]
Step 1 of 3: aspartate kinase (EC 2.7.2.4); homoserine dehydrogenase (EC 1.1.1.3). Genes: GT360_00520 (A0A7Z2T0R4), thrA (GT360_11695, A0A7Z2T4K9)
  L-aspartate + ATP = 4-phospho-L-aspartate + ADP [RHEA:23776]
  L-homoserine + NAD(+) = L-aspartate 4-semialdehyde + NADH + H(+) [RHEA:15757]
  L-homoserine + NADP(+) = L-aspartate 4-semialdehyde + NADPH + H(+) [RHEA:15761]
Step 2 of 3: aspartate-semialdehyde dehydrogenase (EC 1.2.1.11). Genes: asd (GT360_04540, A0A7Z2T1W3), asd (GT360_10050, A0A7Z2YDY3)
  L-aspartate 4-semialdehyde + phosphate + NADP(+) = 4-phospho-L-aspartate + NADPH + H(+) [RHEA:24284]

Sub-pathway: L-methionine from L-homocysteine (MetE route)
Step 1 of 1: 5-methyltetrahydropteroyltriglutamate--homocysteine S-methyltransferase (EC 2.1.1.14). Genes: metE (GT360_09600, A0A7Z2T3X4)
  5-methyltetrahydropteroyltri-L-glutamate + L-homocysteine = tetrahydropteroyltri-L-glutamate + L-methionine [RHEA:21196]

Sub-pathway: L-methionine from L-homocysteine (MetH route)
Step 1 of 1: methionine synthase (EC 2.1.1.13). Genes: metH (GT360_12740, A0A7Z2YEP5)
  (6S)-5-methyl-5,6,7,8-tetrahydrofolate + L-homocysteine = (6S)-5,6,7,8-tetrahydrofolate + L-methionine [RHEA:11172]

Sub-pathway: O-succinyl-L-homoserine from L-homoserine
Step 1 of 1: homoserine O-succinyltransferase (EC 2.3.1.46). Genes: metA (GT360_07690, A0A7Z2YDJ8)
  L-homoserine + succinyl-CoA = O-succinyl-L-homoserine + CoA [RHEA:22008]

Pathway: L-methionine biosynthesis via de novo pathway (amino-acid biosynthesis) in Vibrio astriarenae.
